Organism: Hymenobacter luteus. Proteins placed by automatic annotation (unreviewed entries).

Sub-pathway: N(2)-acetyl-L-ornithine from L-glutamate
Step 2 of 4: acetylglutamate kinase (EC 2.7.2.8). Genes: argB (HNQ93_001818, A0A7W9WCS8)
  N-acetyl-L-glutamate + ATP = N-acetyl-L-glutamyl 5-phosphate + ADP [RHEA:14629]
Step 3 of 4: N-acetyl-gamma-glutamyl-phosphate reductase (EC 1.2.1.38). Genes: argC (HNQ93_001815, A0A7W9T1W8)
  N-acetyl-L-glutamate 5-semialdehyde + phosphate + NADP(+) = N-acetyl-L-glutamyl 5-phosphate + NADPH + H(+) [RHEA:21588]

Sub-pathway: carbamoyl phosphate from bicarbonate
Step 1 of 1: carbamoyl-phosphate synthase (glutamine-hydrolyzing) (EC 6.3.5.5). Genes: carA (HNQ93_001812, A0A7W9SZT3)
  hydrogencarbonate + L-glutamine + 2 ATP + H2O = carbamoyl phosphate + L-glutamate + 2 ADP + phosphate + 2 H(+) [RHEA:18633]
  L-glutamine + H2O = L-glutamate + NH4(+) [RHEA:15889]

Sub-pathway: L-arginine from L-ornithine and carbamoyl phosphate
Step 3 of 3: argininosuccinate lyase (EC 4.3.2.1). Genes: HNQ93_001820 (A0A7W9WAP6)
  2-(N(omega)-L-arginino)succinate = fumarate + L-arginine [RHEA:24020]

Not placed at a step:
Member: N-succinylornithine carbamoyltransferase (EC 2.1.3.11). Genes: argF' (HNQ93_001807, A0A7W9T053)
  N(2)-succinyl-L-ornithine + carbamoyl phosphate = N(2)-succinyl-L-citrulline + phosphate + H(+) [RHEA:25884]
Other members. Genes: HNQ93_001816 (A0A7W9WC04)

Pathway: L-arginine biosynthesis (amino-acid biosynthesis) in Hymenobacter luteus.
